Monobactam biosynthesis - Staphylococcus carnosus subsp. carnosus
KEGG pathway sca00261
Organism: Staphylococcus carnosus subsp. carnosus (Prokaryotes > Bacteria > Bacilli > Staphylococcus)
Projected from a reference pathway through KEGG orthologs, so not all of it need apply to this organism.
Class: Metabolism > Biosynthesis of other secondary metabolites

Reactions:
L-Aspartate => 4-Phospho-L-aspartate. ATP + L-Aspartate <=> ADP + 4-Phospho-L-aspartate (R00480, EC 2.7.2.4). Catalysed by aspartate kinase: lysC (SCA_1037), SCA_0969.
Sulfate => Adenylyl sulfate. ATP + Sulfate <=> Diphosphate + Adenylyl sulfate (R00529, EC 2.7.7.4). Catalysed by sulfate adenylyltransferase: cysD (SCA_0063).
Pyruvate + L-Aspartate 4-semialdehyde => (2S,4S)-4-Hydroxy-2,3,4,5-tetrahydrodipicolinate. L-Aspartate 4-semialdehyde + Pyruvate <=> (2S,4S)-4-Hydroxy-2,3,4,5-tetrahydrodipicolinate + H2O (R10147, EC 4.3.3.7). Catalysed by 4-hydroxy-tetrahydrodipicolinate synthase: dapA (SCA_1039).
(2S,4S)-4-Hydroxy-2,3,4,5-tetrahydrodipicolinate => 2,3,4,5-Tetrahydrodipicolinate. 2,3,4,5-Tetrahydrodipicolinate + NAD+ + H2O <=> (2S,4S)-4-Hydroxy-2,3,4,5-tetrahydrodipicolinate + NADH + H+ (R04198, EC 1.17.1.8). Catalysed by 4-hydroxy-tetrahydrodipicolinate reductase: dapB (SCA_1040).
(2S,4S)-4-Hydroxy-2,3,4,5-tetrahydrodipicolinate => 2,3,4,5-Tetrahydrodipicolinate. 2,3,4,5-Tetrahydrodipicolinate + NADP+ + H2O <=> (2S,4S)-4-Hydroxy-2,3,4,5-tetrahydrodipicolinate + NADPH + H+ (R04199, EC 1.17.1.8). Catalysed by 4-hydroxy-tetrahydrodipicolinate reductase: dapB.

Other genes on the map:
asd (SCA_1038): putative aspartate semialdehyde dehydrogenase [K00133; EC 1.2.1.11]
